Organism: Homo sapiens
Evidence: text mining, prediction, high-throughput screens or automatic expansion of pathway diagrams; not curated as such by hand

Text-mined or predicted regulation:
Transcription factors without a cited paper, each regulates transcription of [this gene product]: CTCF, E2F4, ETS1, FOXA1, TFAP2C [PAZAR, DoRothEA confidence D]; SPI1 [ENCODE-proximal]

Target: ASPHD2
Identifier: Q6ICH7
Protein name: Aspartate beta-hydroxylase domain-containing protein 2